Valine, leucine and isoleucine biosynthesis - Vitreoscilla sp. C1
KEGG pathway vit00290
Organism: Vitreoscilla sp. C1 (Prokaryotes > Bacteria > Betaproteobacteria > Vitreoscilla)
The steps and any description are KEGG's general ones. This genome's genes are matched to them by orthology.
Class: Metabolism > Amino acid metabolism

Leucine biosynthesis, 2-oxoisovalerate => 2-oxoisocaproate (module M00432, complete in this genome)
1. 3-Methyl-2-oxobutanoic acid + Acetyl-CoA => alpha-Isopropylmalate. alpha-Isopropylmalate + CoA <=> Acetyl-CoA + 3-Methyl-2-oxobutanoic acid + H2O (R01213, EC 2.3.3.13). Catalysed by 2-isopropylmalate synthase: ADP71_01230.
2. alpha-Isopropylmalate <=> (2R,3S)-3-Isopropylmalate. alpha-Isopropylmalate <=> 2-Isopropylmaleate + H2O (R03968, EC 4.2.1.33). Catalysed by 3-isopropylmalate/(R)-2-methylmalate dehydratase large subunit: ADP71_16190; 3-isopropylmalate/(R)-2-methylmalate dehydratase small subunit: ADP71_16220. Then: (2R,3S)-3-Isopropylmalate <=> 2-Isopropylmaleate + H2O (R04001, EC 4.2.1.33). Catalysed by 3-isopropylmalate/(R)-2-methylmalate dehydratase large subunit: ADP71_16190; 3-isopropylmalate/(R)-2-methylmalate dehydratase small subunit: ADP71_16220.
3. (2R,3S)-3-Isopropylmalate => 4-Methyl-2-oxopentanoate. (2R,3S)-3-Isopropylmalate + NAD+ <=> (2S)-2-Isopropyl-3-oxosuccinate + NADH + H+ (R04426, EC 1.1.1.85). Catalysed by 3-isopropylmalate dehydrogenase: ADP71_16240. Then: 4-Methyl-2-oxopentanoate + CO2 <=> (2S)-2-Isopropyl-3-oxosuccinate (R01652). Non-enzymatic.

Valine/isoleucine biosynthesis, pyruvate => valine / 2-oxobutanoate => isoleucine (module M00019, partly present)
1. Pyruvate => (S)-2-Acetolactate. (S)-2-Acetolactate + CO2 <=> 2 Pyruvate (R00226, EC 2.2.1.6). Catalysed by acetolactate synthase I/II/III large subunit: ADP71_10920; acetolactate synthase I/III small subunit: ADP71_10930.
2. (S)-2-Acetolactate <=> 3-Hydroxy-3-methyl-2-oxobutanoic acid (R05071, EC 1.1.1.86). Catalysed by ketol-acid reductoisomerase: ADP71_10940.
3. 3-Hydroxy-3-methyl-2-oxobutanoic acid <=> (R)-2,3-Dihydroxy-3-methylbutanoate. (R)-2,3-Dihydroxy-3-methylbutanoate + NADP+ <=> 3-Hydroxy-3-methyl-2-oxobutanoic acid + NADPH + H+ (R04440, EC 1.1.1.86). Catalysed by ketol-acid reductoisomerase: ADP71_10940.
* Alternative to steps 2-3: (S)-2-Acetolactate => (R)-2,3-Dihydroxy-3-methylbutanoate. (R)-2,3-Dihydroxy-3-methylbutanoate + NADP+ <=> (S)-2-Acetolactate + NADPH + H+ (R04439, EC 1.1.1.86). Catalysed by ketol-acid reductoisomerase: ADP71_10940.
4. (R)-2,3-Dihydroxy-3-methylbutanoate => 3-Methyl-2-oxobutanoic acid. (R)-2,3-Dihydroxy-3-methylbutanoate <=> 3-Methyl-2-oxobutanoic acid + H2O (R04441, EC 4.2.1.9). Catalysed by dihydroxy-acid dehydratase: ADP71_08650.
5. 3-Methyl-2-oxobutanoic acid => L-Valine. Reaction R01214. No gene is listed for this step.
6. New starting compound: 2-Oxobutanoate => (S)-2-Aceto-2-hydroxybutanoate. Pyruvate + 2-Oxobutanoate <=> (S)-2-Aceto-2-hydroxybutanoate + CO2 (R08648, EC 2.2.1.6). Catalysed by acetolactate synthase I/II/III large subunit: ADP71_10920; acetolactate synthase I/III small subunit: ADP71_10930.
7. (S)-2-Aceto-2-hydroxybutanoate <=> (R)-3-Hydroxy-3-methyl-2-oxopentanoate (R05069, EC 1.1.1.86). Catalysed by ketol-acid reductoisomerase: ADP71_10940.
8. (R)-3-Hydroxy-3-methyl-2-oxopentanoate <=> (R)-2,3-Dihydroxy-3-methylpentanoate. (R)-2,3-Dihydroxy-3-methylpentanoate + NADP+ <=> (R)-3-Hydroxy-3-methyl-2-oxopentanoate + NADPH + H+ (R05068, EC 1.1.1.86). Catalysed by ketol-acid reductoisomerase: ADP71_10940.
9. (R)-2,3-Dihydroxy-3-methylpentanoate => (S)-3-Methyl-2-oxopentanoic acid. (R)-2,3-Dihydroxy-3-methylpentanoate <=> (S)-3-Methyl-2-oxopentanoic acid + H2O (R05070, EC 4.2.1.9). Catalysed by dihydroxy-acid dehydratase: ADP71_08650.
10. (S)-3-Methyl-2-oxopentanoic acid => L-Isoleucine. Reaction R02199. No gene is listed for this step.

Isoleucine biosynthesis, pyruvate => 2-oxobutanoate (module M00535, partly present)
1. Pyruvate => (R)-2-Methylmalate. Reaction R07399. No gene is listed for this step.
2. (R)-2-Methylmalate => 2-Methylmaleate. (R)-2-Methylmalate <=> 2-Methylmaleate + H2O (R03896, EC 4.2.1.35). Catalysed by 3-isopropylmalate/(R)-2-methylmalate dehydratase large subunit: ADP71_16190; 3-isopropylmalate/(R)-2-methylmalate dehydratase small subunit: ADP71_16220.
3. 2-Methylmaleate => D-erythro-3-Methylmalate. 2-Methylmaleate + H2O <=> D-erythro-3-Methylmalate (R03898, EC 4.2.1.35). Catalysed by 3-isopropylmalate/(R)-2-methylmalate dehydratase large subunit: ADP71_16190; 3-isopropylmalate/(R)-2-methylmalate dehydratase small subunit: ADP71_16220.
4. D-erythro-3-Methylmalate => 2-Oxobutanoate. 2-Oxobutanoate + CO2 + NADH + H+ <=> D-erythro-3-Methylmalate + NAD+ (R00994, EC 1.1.1.85). Catalysed by 3-isopropylmalate dehydrogenase: ADP71_16240.

Further reactions
* L-Threonine => 2-Oxobutanoate. L-Threonine <=> 2-Oxobutanoate + Ammonia (R00996, EC 4.3.1.19). Catalysed by threonine dehydratase: ADP71_15760.

Modules complete in this genome
* Leucine biosynthesis, 2-oxoisovalerate => 2-oxoisocaproate (M00432)
